A KEGG organism pathway
Organism: Candidatus Blochmanniella chromaiodes (Prokaryotes > Bacteria > Enterobacteria > Blochmanniella)
The steps and any description are KEGG's general ones. This genome's genes are matched to them by orthology.

Genes:
  nth (BCHRO640_394): endonuclease III [K10773; EC 3.2.2.-, 4.2.99.18]
  ung (BCHRO640_578): uracil-DNA glycosylase [K03648; EC 3.2.2.27]
  mutY (BCHRO640_261): A/G-specific adenine glycosylase [K03575; EC 3.2.2.31]
  xthA (BCHRO640_463): exodeoxyribonuclease III [K01142; EC 3.1.11.2]
  polA (BCHRO640_668): DNA polymerase I [K02335; EC 2.7.7.7]
  ligA (BCHRO640_539): DNA ligase [K01972; EC 6.5.1.2]

Name of this pathway: Base excision repair - Candidatus Blochmanniella chromaiodes
KEGG pathway bchr03410
Class: Genetic Information Processing > Replication and repair
